Organism: Pedobacter paludis. Proteins placed by automatic annotation (unreviewed entries).

Member: lipid IVA 3-deoxy-D-manno-octulosonic acid transferase (EC 2.4.99.12). Genes: DF947_14260 (A0A317EZX2)
  lipid IVA (E. coli) + CMP-3-deoxy-beta-D-manno-octulosonate = alpha-Kdo-(2->6)-lipid IVA (E. coli) + CMP + H(+) [RHEA:28066]

Pathway: LPS core biosynthesis (bacterial outer membrane biogenesis) in Pedobacter paludis.
